EMBL GEMs Carnobacterium jeotgali MS3: Glycine, serine and threonine metabolism
Organism: Carnobacterium jeotgali MS3
3 reactions and 2 genes.
The model file names no subsystems; reactions are grouped by the subsystem or pathway that their identifiers have in BiGG, VMH, KEGG or MetaCyc, so a group may be only a fragment of its pathway.

1. Betaine-homocysteine S-methyltransferase, EC 2.1.1.5
   Glycine betaine + L-Homocysteine → L-Methionine + N,N-Dimethylglycine  (cytosol)

2. DMGDH
   FAD + H2O + N,N-Dimethylglycine ⇌ FADH2 + Formaldehyde + Sarcosine  (cytosol)

3. Glycine-cleavage complex, EC 1.4.4.2
   Glycine + H+ + Lipoylprotein → CO2 + S Aminomethyldihydrolipoylprotein  (cytosol)
   Genes: WP_029278141.1 and WP_029278143.1